Pathway: Xylene degradation - Glutamicibacter arilaitensis
KEGG pathway aai00622
Organism: Glutamicibacter arilaitensis (Prokaryotes > Bacteria > Actinomycetota > Glutamicibacter)
Projected from a reference pathway through KEGG orthologs, so not all of it need apply to this organism.
Class: Metabolism > Xenobiotics biodegradation and metabolism

## Reactions
- 4-Methylcatechol => 2-Hydroxy-5-methyl-cis,cis-muconic semialdehyde. 4-Methylcatechol + Oxygen <=> 2-Hydroxy-5-methyl-cis,cis-muconic semialdehyde (R05295, EC 1.13.11.2). Catalysed by catechol 2,3-dioxygenase: AARI_14960.
- 2,3-Dihydroxytoluene => 2-Hydroxy-6-keto-2,4-heptadienoate. 2,3-Dihydroxytoluene + Oxygen <=> 2-Hydroxy-6-keto-2,4-heptadienoate (R04089, EC 1.13.11.2). Catalysed by catechol 2,3-dioxygenase: AARI_14960.
